DNA replication in Copsychus sechellarum

Class: Genetic information processing. Proteins placed by automatic annotation (unreviewed entries).

Member: ribonucleoside-diphosphate reductase (EC 1.17.4.1). Genes: Rrm1_1 (COPSEC_R11844, A0A851W339)
  a 2'-deoxyribonucleoside 5'-diphosphate + [thioredoxin]-disulfide + H2O = a ribonucleoside 5'-diphosphate + [thioredoxin]-dithiol [RHEA:23252]
